Organism: Reyranella soli. Proteins placed by automatic annotation (unreviewed entries).

Sub-pathway: 2-hydroxy-3-oxobutyl phosphate from D-ribulose 5-phosphate
Step 1 of 1: 3,4-dihydroxy-2-butanone-4-phosphate synthase (EC 4.1.99.12). Genes: ribB (RSO01_44700, A0A512NEE1)
  D-ribulose 5-phosphate = (2S)-2-hydroxy-3-oxobutyl phosphate + formate + H(+) [RHEA:18457]

Sub-pathway: 5-amino-6-(D-ribitylamino)uracil from GTP
Step 1 of 4: GTP cyclohydrolase II (EC 3.5.4.25). Genes: ribA (RSO01_91520, A0A512NSQ1)
  GTP + 4 H2O = 2,5-diamino-6-hydroxy-4-(5-phosphoribosylamino)-pyrimidine + formate + 2 phosphate + 3 H(+) [RHEA:23704]
Step 2 of 4: diaminohydroxyphosphoribosylaminopyrimidine deaminase (EC 3.5.4.26); 5-amino-6-(5-phosphoribosylamino)uracil reductase (EC 1.1.1.193). Genes: RSO01_44680 (A0A512NEF2)
  2,5-diamino-6-hydroxy-4-(5-phosphoribosylamino)-pyrimidine + H2O + H(+) = 5-amino-6-(5-phospho-D-ribosylamino)uracil + NH4(+) [RHEA:21868]
  5-amino-6-(5-phospho-D-ribitylamino)uracil + NADP(+) = 5-amino-6-(5-phospho-D-ribosylamino)uracil + NADPH + H(+) [RHEA:17845]

Sub-pathway: riboflavin from 2-hydroxy-3-oxobutyl phosphate and 5-amino-6-(D-ribitylamino)uracil
Step 1 of 2: 6,7-dimethyl-8-ribityllumazine synthase (EC 2.5.1.78). Genes: ribH2 (RSO01_44710, A0A512NEC9)
  (2S)-2-hydroxy-3-oxobutyl phosphate + 5-amino-6-(D-ribitylamino)uracil = 6,7-dimethyl-8-(1-D-ribityl)lumazine + phosphate + 2 H2O + H(+) [RHEA:26152]

Not placed at a step:
Other members. Genes: RSO01_01960 (A0A512N222)

Pathway: riboflavin biosynthesis (cofactor biosynthesis) in Reyranella soli.
